Organism: Vaccinium macrocarpon
Source: MapMan bin assignment (PLAZA 5.0)

Genes assigned to this bin (1):
- vmacro19454

MapMan bin: DNA damage response > DNA repair polymerase activities > DNA polymerase (REV1)
Identifier: 14.2.5
Parent bin: DNA damage response > DNA repair polymerase activities
